UDP-N-acetyl-alpha-D-glucosamine biosynthesis in Streptomyces inhibens

Class: Nucleotide-sugar biosynthesis. Proteins placed by automatic annotation (unreviewed entries).

Sub-pathway: UDP-N-acetyl-alpha-D-glucosamine from N-acetyl-alpha-D-glucosamine 1-phosphate
Step 1 of 1: UDP-N-acetylglucosamine diphosphorylase (EC 2.7.7.23); glucosamine-1-phosphate N-acetyltransferase (EC 2.3.1.157). Genes: glmU (DY245_20710, A0A371Q1K0)
  N-acetyl-alpha-D-glucosamine 1-phosphate + UTP + H(+) = UDP-N-acetyl-alpha-D-glucosamine + diphosphate [RHEA:13509]
  alpha-D-glucosamine 1-phosphate + acetyl-CoA = N-acetyl-alpha-D-glucosamine 1-phosphate + CoA + H(+) [RHEA:13725]
